A KEGG organism pathway
Organism: Pseudomonas stagnisoli (Prokaryotes > Bacteria > other Gammaproteobacteria > Pseudomonas)
Genes are placed on KEGG's reference pathway by orthology. The organism may not use every step.
Only part of this genome's gene assignments is listed here.

[Reactions]
  sn-Glycerol 3-phosphate => 1-Acyl-sn-glycerol 3-phosphate. sn-Glycerol 3-phosphate + Acyl-CoA <=> 1-Acyl-sn-glycerol 3-phosphate + CoA (R00851, EC 2.3.1.15). Catalysed by glycerol-3-phosphate O-acyltransferase: plsB (ACOAPY_16140).

The pathway described above: Glycerophospholipid metabolism - Pseudomonas stagnisoli
KEGG pathway pstp00564
Class: Metabolism > Lipid metabolism
